MapMan bin: Solute transport > carrier-mediated transport > ZIP family > metal cation transporter (IAR)
Species: Lolium perenne
Database: MapMan bin assignment (PLAZA 5.0)
Identifier: 24.2.11.3
Parent bin: Solute transport > carrier-mediated transport > ZIP family

Genes assigned to this bin (1):
- V3.Lp_chr7_0.1G5126
